MapMan bin: Amino acid metabolism > degradation > branched-chain amino acid > branched-chain alpha-keto acid dehydrogenase complex > E1 2-oxoisovalerate dehydrogenase subcomplex > subunit alpha
Species: Brassica rapa
Database: MapMan bin assignment (PLAZA 5.0)
Identifier: 4.2.7.2.1.1
Parent bin: Amino acid metabolism > degradation > branched-chain amino acid > branched-chain alpha-keto acid dehydrogenase complex > E1 2-oxoisovalerate dehydrogenase subcomplex

Genes assigned to this bin (2):
- BraA03t09752Z
- BraA06t24842Z
